Phosphatidylethanolamine biosynthesis in Ceraceosorus bombacis

Class: Phospholipid metabolism. Proteins placed by automatic annotation (unreviewed entries).

Sub-pathway: phosphatidylethanolamine from CDP-diacylglycerol
Step 2 of 2: phosphatidylserine decarboxylase (EC 4.1.1.65). Genes: PSD2 (A0A0P1BED2), PSD1 (A0A0P1BQ02)
  a 1,2-diacyl-sn-glycero-3-phospho-L-serine + H(+) = a 1,2-diacyl-sn-glycero-3-phosphoethanolamine + CO2 [RHEA:20828]

Not placed at a step:
Other members. Genes: A0A0P1BC21
